Pathway: beta-Lactam resistance - Streptomyces xiamenensis
KEGG pathway sxi01501
Organism: Streptomyces xiamenensis (Prokaryotes > Bacteria > Actinomycetota > Streptomyces)
The steps and any description are KEGG's general ones. This genome's genes are matched to them by orthology.
Class: Human Diseases > Drug resistance: antimicrobial

The beta-lactam antibiotics are the most widely used group of antibiotics, which exert their effect by interfering with the structural crosslinking of peptidoglycans in bacterial cell walls. Over the past decades, a rapid increase in the number of beta-lactam-resistant clinical isolates is observed. Bacterial resistance to beta-lactam antibiotics can be achieved by any of the following strategies: producing inactivating enzymes called beta-lactamases, altering the beta-lactam targets of penicillin-binding proteins (PBPs), reducing transport of beta-lactams into the periplasmic space via changes in porins, and using the mechanisms for exclusion of beta-lactams by way of efflux pumps. Resistance may result from intrinsic properties of organisms, through gene mutations, and through plasmid- and transposon-specified genes.

Interactions and regulation (reference wiring, genes placed by orthology):
* SXIM_52910 [penP]/SXIM_52930 [penP] inhibits beta-Lactam antibiotics.
* beta-Lactam antibiotics inhibits SXIM_15430 [mrdA] and SXIM_10300 [ftsI].
* beta-Lactam antibiotics indirectly activates SXIM_36880 [oppA] group (SXIM_36880 [oppA], SXIM_36930 [oppA], SXIM_36890 [oppB], SXIM_36940 [oppB], SXIM_36900 [oppC], SXIM_36950 [oppC], SXIM_36910 [oppD], SXIM_36960 [oppD], SXIM_36920 [oppF], SXIM_36970 [oppF]).
* beta-Lactam antibiotics activates SXIM_51640 [blaR1].
* SXIM_36880 [oppA] group indirectly activates SXIM_39870 [nagZ].

Genes:
* SXIM_39870: sugar hydrolase [K01207; EC 3.2.1.52]
* SXIM_36880: peptide ABC transporter substrate-binding protein [K15580]
* SXIM_36930: peptide transport system peptide-binding protein [K15580]
* SXIM_36890: dipeptide transport system permease protein DppB [K15581]
* SXIM_36940: ABC transporter permease [K15581]
* SXIM_36900: peptide abc transporter permease [K15582]
* SXIM_36950: Oligopeptide transport system permease protein OppC [K15582]
* SXIM_36910: peptide abc transporter atp-binding protein [K15583]
* SXIM_36960: Oligopeptide transport ATP-binding protein OppD [K15583]
* SXIM_36920: peptide ABC transporter ATP-binding protein [K10823]
* SXIM_36970: nickel import ATP-binding protein NikE [K10823]
* SXIM_51640: membrane protein [K02172]
* SXIM_52910: beta-lactamase [K17836; EC 3.5.2.6]
* SXIM_52930: Beta-lactamase [K17836; EC 3.5.2.6]
* SXIM_15430: penicillin-binding protein 2 [K05515; EC 3.4.16.4]
* SXIM_10300: penicillin-binding protein, transpeptidase domain protein [K03587; EC 3.4.16.4]
